Transport, Outer Membrane in Nocardiopsis alba ATCC BAA 2165
Subsystem of EMBL GEMs Nocardiopsis alba ATCC BAA 2165, a genome-scale metabolic model of Nocardiopsis alba ATCC BAA 2165. It holds 10 reactions and 3 genes.
The model file names no subsystems; reactions are grouped by the subsystem or pathway that their identifiers have in BiGG, VMH, KEGG or MetaCyc, so a group may be only a fragment of its pathway.

1. 3-methylbutanoic acid transport via diffusion (extracellular to periplasm) (3MBtex)
   3-Methylbutanoic acid [extracellular space] ⇌ 3-Methylbutanoic acid [periplasm]
   Genes: WP_014913032.1 or WP_014913510.1

2. 4-hydroxybenzaldehyde transport via diffusion (extracellular to periplasm) (4HBALDtex)
   4-Hydroxybenzaldehyde [extracellular space] ⇌ 4-Hydroxybenzaldehyde [periplasm]
   Genes: WP_014913032.1 or WP_014913510.1

3. 4-Hydroxybenzoate transport (extracellular) (4HBZtex)
   4-Hydroxybenzoate [extracellular space] ⇌ 4-Hydroxybenzoate [periplasm]
   Genes: WP_014913032.1 or WP_014913510.1

4. Arsenate transporter (extracellular to periplasm) (ASO4tex)
   Arsenate [extracellular space] ⇌ Arsenate [periplasm]
   Genes: WP_014913032.1 or WP_014913510.1

5. Benzyl alcohol transport via diffusion (extraorganism to periplasm) (BZALCtex)
   Benzyl alcohol [periplasm] ⇌ Benzyl alcohol [extracellular space]
   Genes: WP_014913032.1 or WP_014913510.1

6. Benzoate transport via diffusion (extracellular to periplasm) (BZtex)
   Benzoate [extracellular space] ⇌ Benzoate [periplasm]
   Genes: WP_014913032.1 or WP_014913510.1

7. Guanine transport via diffusion (extracellular to periplasm) (GUAtex)
   Guanine [extracellular space] ⇌ Guanine [periplasm]
   Genes: WP_014913032.1 or WP_014913510.1

8. 4-hydroxyphenylacetate transport via diffusion (extracellular to periplasm) (HPAtex)
   4-Hydroxyphenylacetate [extracellular space] ⇌ 4-Hydroxyphenylacetate [periplasm]
   Genes: AC3XPO_RS20215

9. Oxalate:Formate antiporter (extracellular to periplasm) (OXFOtex)
   Oxalate [extracellular space] ⇌ Oxalate [periplasm]
   Genes: WP_014913032.1 or WP_014913510.1

10. Toluene  outer membrane porin transport (TOLtex)
   Toluene [extracellular space] ⇌ Toluene [periplasm]
   Genes: WP_014913032.1 or WP_014913510.1